A KEGG organism pathway
Organism: Kosmotoga pacifica (Prokaryotes > Bacteria > Thermotogota > Kosmotoga)
Derived from the reference map by orthology, which does not show that the pathway is active here.

Reaction sequence 1
Step 1: D-Glucose 1-phosphate => dTDP-glucose. dTTP + D-Glucose 1-phosphate <=> Diphosphate + dTDP-glucose (R02328, EC 2.7.7.24). Catalysed by glucose-1-phosphate thymidylyltransferase: IX53_00970.
Step 2: dTDP-glucose => dTDP-4-oxo-6-deoxy-D-glucose. dTDP-glucose <=> dTDP-4-oxo-6-deoxy-D-glucose + H2O (R06513, EC 4.2.1.46). Catalysed by dTDP-glucose 4,6-dehydratase: IX53_01025.
Step 3: dTDP-4-oxo-6-deoxy-D-glucose <=> dTDP-4-dehydro-beta-L-rhamnose (R06514, EC 5.1.3.13). Catalysed by dTDP-4-dehydrorhamnose 3,5-epimerase: IX53_01010.
Step 4: dTDP-4-dehydro-beta-L-rhamnose => dTDP-L-rhamnose. dTDP-L-rhamnose + NADP+ <=> dTDP-4-dehydro-beta-L-rhamnose + NADPH + H+ (R02777, EC 1.1.1.133). Catalysed by dTDP-4-dehydrorhamnose reductase: IX53_01015.

Reaction sequence 2
Step 1: GDP-mannose => GDP-4-dehydro-6-deoxy-D-mannose. GDP-mannose <=> GDP-4-dehydro-6-deoxy-D-mannose + H2O (R00888, EC 4.2.1.47). Catalysed by GDPmannose 4,6-dehydratase: IX53_00985.
Step 2: GDP-4-dehydro-6-deoxy-D-mannose => GDP-L-fucose. GDP-L-fucose + NADP+ <=> GDP-4-dehydro-6-deoxy-D-mannose + NADPH + H+ (R05692, EC 1.1.1.271). Catalysed by GDP-L-fucose synthase: IX53_00995.

Further reactions
UDP-N-acetyl-alpha-D-glucosamine => UDP-N-acetyl-2-amino-2-deoxy-D-glucuronate. UDP-N-acetyl-alpha-D-glucosamine + 2 NAD+ + H2O <=> UDP-N-acetyl-2-amino-2-deoxy-D-glucuronate + 2 NADH + 2 H+ (R00421, EC 1.1.1.136). Catalysed by UDP-N-acetyl-D-glucosamine dehydrogenase: IX53_00300.
UDP-N-acetyl-2-amino-2-deoxy-D-glucuronate => UDP-2-acetamido-2-deoxy-alpha-D-ribo-hex-3-uluronate. UDP-N-acetyl-2-amino-2-deoxy-D-glucuronate + NAD+ <=> UDP-2-acetamido-2-deoxy-alpha-D-ribo-hex-3-uluronate + NADH + H+ (R10140, EC 1.1.1.335). Catalysed by UDP-N-acetyl-2-amino-2-deoxyglucuronate dehydrogenase: IX53_00290.
UDP-N-acetyl-alpha-D-glucosamine <=> UDP-N-acetyl-D-mannosamine (R00420, EC 5.1.3.14). Catalysed by UDP-N-acetylglucosamine 2-epimerase (non-hydrolysing): IX53_04710.
D-Mannose 1-phosphate <=> GDP-mannose. GTP + D-Mannose 1-phosphate <=> Diphosphate + GDP-mannose (R00885, EC 2.7.7.13). Catalysed by mannose-1-phosphate guanylyltransferase: IX53_07040.
D-Glucose 1-phosphate <=> UDP-glucose. UTP + D-Glucose 1-phosphate <=> Diphosphate + UDP-glucose (R00289, EC 2.7.7.9). Catalysed by UTP---glucose-1-phosphate uridylyltransferase: IX53_04905.
N-Acetyl-alpha-D-glucosamine 1-phosphate => UDP-N-acetyl-alpha-D-glucosamine. UTP + N-Acetyl-alpha-D-glucosamine 1-phosphate <=> Diphosphate + UDP-N-acetyl-alpha-D-glucosamine (R00416, EC 2.7.7.23). Catalysed by bifunctional UDP-N-acetylglucosamine pyrophosphorylase / glucosamine-1-phosphate N-acetyltransferase: glmU (IX53_02545).

This pathway is O-Antigen nucleotide sugar biosynthesis - Kosmotoga pacifica.
KEGG pathway kpf00541
Class: Metabolism > Glycan biosynthesis and metabolism

Modules complete in this genome
dTDP-L-Rha biosynthesis, Glc-1P => dTDP-L-Rha (M00793)
GDP-L-Fuc biosynthesis, GDP-Man => GDP-L-Fuc (M01016)
